Organism: Rattus norvegicus (translated from human by orthology)
Evidence: text mining, prediction, high-throughput screens or automatic expansion of pathway diagrams; not curated as such by hand

Text-mined or predicted regulation:
1. Transcription factors without a cited paper, each regulates transcription of [this gene product]: A0A8I5ZMQ8, Fos, Gata3 [PAZAR, DoRothEA confidence D]; A0A8I6ASJ8, A6JIQ4, A6JL60 [ENCODE-proximal]; A6JCE7 [ReMap, DoRothEA confidence D]; Elk1 [HOCOMOCO, JASPAR, ReMap, DoRothEA confidence C]; Ets1 [HOCOMOCO, JASPAR, PAZAR, DoRothEA confidence C]; Gata2 [ENCODE-proximal, PAZAR, DoRothEA confidence D]

Target: A6JAE9
Identifier: A6JAE9